MapMan bin: RNA processing > pre-mRNA splicing > U6-associated LSm accessory ribonucleoprotein complex > component LSm2
Species: Anthoceros agrestis
Database: MapMan bin assignment (PLAZA 5.0)
Identifier: 16.2.3.2
Parent bin: RNA processing > pre-mRNA splicing > U6-associated LSm accessory ribonucleoprotein complex

Genes assigned to this bin (1):
- AagrBONN_evm.TU.Sc2ySwM_344.5103
